Organism: Jejuibacter calystegiae. Proteins placed by automatic annotation (unreviewed entries).

Sub-pathway: betaine from betaine aldehyde
Step 1 of 1: betaine-aldehyde dehydrogenase (EC 1.2.1.8); choline dehydrogenase (EC 1.1.99.1). Genes: betA (FEM41_17925, A0A4P8YKV0)
  betaine aldehyde + NAD(+) + H2O = glycine betaine + NADH + 2 H(+) [RHEA:15305]
  choline + A = betaine aldehyde + AH2 [RHEA:17433]
Step 1 of 1: betaine-aldehyde dehydrogenase (EC 1.2.1.8). Genes: betB (FEM41_17930, A0A4P8YKS3)
  betaine aldehyde + NAD(+) + H2O = glycine betaine + NADH + 2 H(+) [RHEA:15305]
  betaine aldehyde + NADP(+) + H2O = glycine betaine + NADPH + 2 H(+) [RHEA:30067]

Not placed at a step:
Other members. Genes: betI (FEM41_17935, A0A4P8YRM8)

Pathway: betaine biosynthesis via choline pathway (amine and polyamine biosynthesis) in Jejuibacter calystegiae.
